Bostr.2128s0015 targets
Boechera stricta, PlantRegMap

Method: promoter motif matches that lie in conserved elements or pass the FunTFBS conservation filter

Targets with a motif in a conserved element (15):
Bostr.0697s0110, Bostr.14419s0077, Bostr.22252s0195, Bostr.23794s0138, Bostr.23794s0695, Bostr.25219s0307, Bostr.2570s0272, Bostr.25993s0095, Bostr.25993s0112, Bostr.2618s0009, Bostr.26527s0281, Bostr.26959s0329, Bostr.3148s0221, Bostr.7128s0339, Bostr.7365s0072
